EMBL GEMs Thermus brockianus GE 1: Amino Acid Metabolism
Organism: Thermus brockianus GE 1
10 reactions and 10 genes.
The model file names no subsystems; reactions are grouped by the subsystem or pathway that their identifiers have in BiGG, VMH, KEGG or MetaCyc, so a group may be only a fragment of its pathway.

1. L-alanine dehydrogenase (ALAD_L), EC 1.4.1.1
   L-Alanine + H2O + NAD+ => H+ + NADH + Ammonium + Pyruvate  (cytosol)
   Genes: WP_071677215.1 or WP_071677250.1

2. Citramalate synthase (CITMS)
   Acetyl-CoA + H2O + Pyruvate => CoA + H+ + Citramalate  (cytosol)
   Genes: WP_071677677.1

3. Citramalate dehydratase (CITCIa)
   Citramalate <=> H2O + Citraconate  (cytosol)

4. 3-methylmalate hydratase (CITCIb), EC 4.2.1.35
   H2O + Citraconate <=> D-erythro-3-Methylmalate  (cytosol)

5. 3-methylmalate dehydrogenase (3MMD), EC 1.1.1
   NAD+ + D-erythro-3-Methylmalate => H+ + NADH + 2-methyl-3-oxosuccinate  (cytosol)
   Genes: WP_071677501.1

6. 2-methyl-3-oxosuccinate decarboxylation (MOSDC), EC 4.1.1.3
   H+ + 2-methyl-3-oxosuccinate => 2-Oxobutanoate + CO2  (cytosol)
   Genes: none (spontaneous)

7. Glutamate synthase (Ferredoxin) (GLUSz)
   2-Oxoglutarate + L-Glutamine + 2 H+ + Ferredoxin (reduced form 4:2) => 2 L-Glutamate + Ferredoxin (oxidized form 4:2)  (cytosol)
   Genes: WP_071676574.1

8. Ornithine transacetylase (ORNTAC), EC 2.3.1.35
   N2-Acetyl-L-ornithine + L-Glutamate <=> N-Acetyl-L-glutamate + Ornithine  (cytosol)
   Genes: WP_071677686.1

9. Phenylacetate-CoA ligase (hydroxyphenylacetate) (PACCOAL2), EC 6.2.1.-
   ATP + CoA + 4-Hydroxyphenylacetate => AMP + Diphosphate + 4 Hydroxyphenylacetyl CoA C29H42N7O18P3S  (cytosol)
   Genes: WP_071676224.1 or WP_071677433.1

10. Pyridoxal-5-phosphate synthase (PLPS)
   Glyceraldehyde 3-phosphate + L-Glutamine + Alpha-D-Ribose 5-phosphate => L-Glutamate + H+ + 3 H2O + Phosphate + Pyridoxal 5'-phosphate  (cytosol)
   Genes: WP_071676406.1 and WP_071677891.1

Genes: WP_071677501.1, WP_071677215.1, WP_071677250.1, WP_071677677.1, WP_071676574.1, WP_071677686.1, WP_071676224.1, WP_071677433.1, WP_071676406.1, WP_071677891.1